# Protein homeostasis > ubiquitin-proteasome system > membrane-associated protein degradation > chloroplast-associated protein degradation (CHLORAD)

Organism: Erigeron canadensis
Source: MapMan bin assignment (PLAZA 5.0)

Protein homeostasis > ubiquitin-proteasome system > membrane-associated protein degradation > chloroplast-associated protein degradation (CHLORAD) > E3 ubiquitin protein ligase (SP1) (1):
ECA247G2569

Protein homeostasis > ubiquitin-proteasome system > membrane-associated protein degradation > chloroplast-associated protein degradation (CHLORAD) > protein retrotranslocase (SP2) (1):
ECA238G0364

Identifier: 19.2.4.3
Parent bin: Protein homeostasis > ubiquitin-proteasome system > membrane-associated protein degradation
Child terms with annotated genes: Protein homeostasis > ubiquitin-proteasome system > membrane-associated protein degradation > chloroplast-associated protein degradation (CHLORAD) > E3 ubiquitin protein ligase (SP1) (1); Protein homeostasis > ubiquitin-proteasome system > membrane-associated protein degradation > chloroplast-associated protein degradation (CHLORAD) > protein retrotranslocase (SP2) (1)
